Redox homeostasis > ascorbate-based redox regulation > ascorbate metabolism > L-galactose biosynthesis pathway
Anthoceros agrestis, MapMan bin assignment (PLAZA 5.0)

Identifier: 10.5.6.1
Parent bin: Redox homeostasis > ascorbate-based redox regulation > ascorbate metabolism
Child terms with annotated genes: Redox homeostasis > ascorbate-based redox regulation > ascorbate metabolism > L-galactose biosynthesis pathway > phosphomannose isomerase (PMI) (1); Redox homeostasis > ascorbate-based redox regulation > ascorbate metabolism > L-galactose biosynthesis pathway > phosphomannomutase (PMM) (1); Redox homeostasis > ascorbate-based redox regulation > ascorbate metabolism > L-galactose biosynthesis pathway > GDP-D-mannose pyrophosphorylase (VTC1) (3); Redox homeostasis > ascorbate-based redox regulation > ascorbate metabolism > L-galactose biosynthesis pathway > GDP-D-mannose-epimerase (GME) (1); Redox homeostasis > ascorbate-based redox regulation > ascorbate metabolism > L-galactose biosynthesis pathway > GDP-L-galactose phosphorylase (VTC2/5) (1); Redox homeostasis > ascorbate-based redox regulation > ascorbate metabolism > L-galactose biosynthesis pathway > L-galactose-1-phosphate phosphatase (VTC4) (1); Redox homeostasis > ascorbate-based redox regulation > ascorbate metabolism > L-galactose biosynthesis pathway > L-galactose dehydrogenase (GalDH) (2); Redox homeostasis > ascorbate-based redox regulation > ascorbate metabolism > L-galactose biosynthesis pathway > L-galactono-1,4-lactone dehydrogenase (GLDH) (1)

Redox homeostasis > ascorbate-based redox regulation > ascorbate metabolism > L-galactose biosynthesis pathway > phosphomannose isomerase (PMI) (1):
AagrBONN_evm.TU.Sc2ySwM_228.5697

Redox homeostasis > ascorbate-based redox regulation > ascorbate metabolism > L-galactose biosynthesis pathway > phosphomannomutase (PMM) (1):
AagrBONN_evm.TU.Sc2ySwM_117.907

Redox homeostasis > ascorbate-based redox regulation > ascorbate metabolism > L-galactose biosynthesis pathway > GDP-D-mannose pyrophosphorylase (VTC1) (3):
AagrBONN_evm.TU.Sc2ySwM_117.1508 AagrBONN_evm.TU.Sc2ySwM_117.1509 AagrBONN_evm.TU.Sc2ySwM_228.909

Redox homeostasis > ascorbate-based redox regulation > ascorbate metabolism > L-galactose biosynthesis pathway > GDP-D-mannose-epimerase (GME) (1):
AagrBONN_evm.TU.Sc2ySwM_117.455

Redox homeostasis > ascorbate-based redox regulation > ascorbate metabolism > L-galactose biosynthesis pathway > GDP-L-galactose phosphorylase (VTC2/5) (1):
AagrBONN_evm.TU.Sc2ySwM_117.1362

Redox homeostasis > ascorbate-based redox regulation > ascorbate metabolism > L-galactose biosynthesis pathway > L-galactose-1-phosphate phosphatase (VTC4) (1):
AagrBONN_evm.TU.Sc2ySwM_228.1965

Redox homeostasis > ascorbate-based redox regulation > ascorbate metabolism > L-galactose biosynthesis pathway > L-galactose dehydrogenase (GalDH) (2):
AagrBONN_evm.TU.Sc2ySwM_228.863, AagrBONN_evm.TU.Sc2ySwM_117.3957

Redox homeostasis > ascorbate-based redox regulation > ascorbate metabolism > L-galactose biosynthesis pathway > L-galactono-1,4-lactone dehydrogenase (GLDH) (1):
AagrBONN_evm.TU.Sc2ySwM_362.2734
